# Protein translocation > nucleus > nucleocytoplasmic transport > cargo receptor activities

Organism: Oryza sativa Kitaake
Source: MapMan bin assignment (PLAZA 5.0)

Protein translocation > nucleus > nucleocytoplasmic transport > cargo receptor activities > import karyopherin (IMPA) (5):
OsKitaake05g042600, OsKitaake01g106300, OsKitaake07g280400, OsKitaake01g159800, OsKitaake01g040600

Protein translocation > nucleus > nucleocytoplasmic transport > cargo receptor activities > export karyopherin (XPO2) (1):
- OsKitaake01g095600

Protein translocation > nucleus > nucleocytoplasmic transport > cargo receptor activities > export karyopherin (XPO3/XPOT) (1):
OsKitaake07g227200

Protein translocation > nucleus > nucleocytoplasmic transport > cargo receptor activities > transport karyopherin (XPO4) (1):
OsKitaake10g131700

Protein translocation > nucleus > nucleocytoplasmic transport > cargo receptor activities > transport karyopherin (XPO5) (1):
OsKitaake01g143800

Protein translocation > nucleus > nucleocytoplasmic transport > cargo receptor activities > export karyopherin (XPO7) (2):
OsKitaake01g126200 OsKitaake03g257300

Protein translocation > nucleus > nucleocytoplasmic transport > cargo receptor activities > transport karyopherin (TNPO3) (2):
OsKitaake10g132200 OsKitaake11g158200

Protein translocation > nucleus > nucleocytoplasmic transport > cargo receptor activities > transport karyopherin (PLANTKAP) (2):
OsKitaake11g237500 OsKitaake11g239200

Protein translocation > nucleus > nucleocytoplasmic transport > cargo receptor activities > import karyopherin (IMB1) (3):
OsKitaake05g128200 OsKitaake03g142300 OsKitaake12g182100

Protein translocation > nucleus > nucleocytoplasmic transport > cargo receptor activities > import karyopherin (IMB2) (1):
- OsKitaake04g320700

Protein translocation > nucleus > nucleocytoplasmic transport > cargo receptor activities > import karyopherin (IMB3) (2):
OsKitaake03g304000, OsKitaake07g201600

Protein translocation > nucleus > nucleocytoplasmic transport > cargo receptor activities > import karyopherin (IMB4) (1):
- OsKitaake03g118800

Protein translocation > nucleus > nucleocytoplasmic transport > cargo receptor activities > import karyopherin (IMB5) (1):
- OsKitaake06g112300

Protein translocation > nucleus > nucleocytoplasmic transport > cargo receptor activities > import karyopherin (KA120) (2):
- OsKitaake03g140900
- OsKitaake07g283900

Protein translocation > nucleus > nucleocytoplasmic transport > cargo receptor activities > import karyopherin (SAD2/EMA1) (2):
OsKitaake02g167800 OsKitaake04g080900

Protein translocation > nucleus > nucleocytoplasmic transport > cargo receptor activities > export karyopherin (XPO1) (1):
OsKitaake03g422200

Identifier: 23.5.1.2
Parent bin: Protein translocation > nucleus > nucleocytoplasmic transport
Child terms with annotated genes: Protein translocation > nucleus > nucleocytoplasmic transport > cargo receptor activities > import karyopherin (IMPA) (5); Protein translocation > nucleus > nucleocytoplasmic transport > cargo receptor activities > export karyopherin (XPO2) (1); Protein translocation > nucleus > nucleocytoplasmic transport > cargo receptor activities > export karyopherin (XPO3/XPOT) (1); Protein translocation > nucleus > nucleocytoplasmic transport > cargo receptor activities > transport karyopherin (XPO4) (1); Protein translocation > nucleus > nucleocytoplasmic transport > cargo receptor activities > transport karyopherin (XPO5) (1); Protein translocation > nucleus > nucleocytoplasmic transport > cargo receptor activities > export karyopherin (XPO7) (2); Protein translocation > nucleus > nucleocytoplasmic transport > cargo receptor activities > transport karyopherin (TNPO3) (2); Protein translocation > nucleus > nucleocytoplasmic transport > cargo receptor activities > transport karyopherin (PLANTKAP) (2); Protein translocation > nucleus > nucleocytoplasmic transport > cargo receptor activities > import karyopherin (IMB1) (3); Protein translocation > nucleus > nucleocytoplasmic transport > cargo receptor activities > import karyopherin (IMB2) (1); Protein translocation > nucleus > nucleocytoplasmic transport > cargo receptor activities > import karyopherin (IMB3) (2); Protein translocation > nucleus > nucleocytoplasmic transport > cargo receptor activities > import karyopherin (IMB4) (1); Protein translocation > nucleus > nucleocytoplasmic transport > cargo receptor activities > import karyopherin (IMB5) (1); Protein translocation > nucleus > nucleocytoplasmic transport > cargo receptor activities > import karyopherin (KA120) (2); Protein translocation > nucleus > nucleocytoplasmic transport > cargo receptor activities > import karyopherin (SAD2/EMA1) (2); Protein translocation > nucleus > nucleocytoplasmic transport > cargo receptor activities > export karyopherin (XPO1) (1)
